MapMan bin: DNA damage response > homologous recombination repair (HR) > BRCC DNA-damage response complex > component BRCA2
Species: Oryza sativa ssp. japonica
Database: MapMan bin assignment (PLAZA 5.0)
Identifier: 14.3.2.1
Parent bin: DNA damage response > homologous recombination repair (HR) > BRCC DNA-damage response complex

Genes assigned to this bin (1):
- LOC4324417 (protein BREAST CANCER SUSCEPTIBILITY 2 homolog B)
